Organism: Mus musculus (translated from human by orthology)
Evidence: text mining, prediction, high-throughput screens or automatic expansion of pathway diagrams; not curated as such by hand

Text-mined or predicted regulation:
- Transcription factors without a cited paper, each regulates transcription of [this gene product]: Egr1, Esr1, Hnf4a, Tfap2c [PAZAR, DoRothEA confidence D]; Kdm5b, Mbd2 [ReMap, DoRothEA confidence D]

Target: Rnf208
Identifier: Q8K0W3
Protein name: RING finger protein 208